One subsystem of EMBL GEMs Pseudorhodobacter aquimaris KCTC 23043, a genome-scale metabolic model of Pseudorhodobacter aquimaris KCTC 23043: 18 reactions and 3 genes.
The model file names no subsystems; reactions are grouped by the subsystem or pathway that their identifiers have in BiGG, VMH, KEGG or MetaCyc, so a group may be only a fragment of its pathway.

- (R)-3-Hydroxydecanoyl-[acyl-carrier protein] + CoA <=> Acyl carrier protein + (R)-Hydroxydecanoyl-CoA in the cytosol. 3 Hydroxyacyl ACPCoA Transacylase, no gene assigned.
- (R)-3-Hydroxytetradecanoyl-[acyl-carrier protein] + CoA <=> Acyl carrier protein + (R)-3-hydroxytetradecanoyl-coa in the cytosol. 3 Hydroxyacyl ACPCoA Transacylase, no gene assigned.
- (R)-3-hydroxytetradecanoyl-coa + Medium-chain length Polyhydroxyalkanoate growing. => CoA + C14:0-Medium-chain length Polyhydroxyalkanoate. in the cytosol. PHAPC140, encoded by WP_050525763.1.
- CoA + C14:0-Medium-chain length Polyhydroxyalkanoate. => (R)-3-hydroxytetradecanoyl-coa + Medium-chain length Polyhydroxyalkanoate growing. in the cytosol. DPHAPC140, encoded by WP_050525762.1.
- 3-Oxotetradecanoyl-CoA + H+ + NADPH <=> NADP+ + (R)-3-hydroxytetradecanoyl-coa in the cytosol. 3R  3 Hydroxyacyl CoANADP oxidoreductase (EC 1.1.1.36), encoded by WP_050528053.1.
- (R)-Hydroxydecanoyl-CoA + Medium-chain length Polyhydroxyalkanoate growing. => CoA + C10:0-Medium-chain length Polyhydroxyalkanoate. in the cytosol. PHAPC100, encoded by WP_050525763.1.
- CoA + C10:0-Medium-chain length Polyhydroxyalkanoate. => (R)-Hydroxydecanoyl-CoA + Medium-chain length Polyhydroxyalkanoate growing. in the cytosol. DPHAPC100, encoded by WP_050525762.1.
- 3-Oxodecanoyl-CoA + H+ + NADPH <=> NADP+ + (R)-Hydroxydecanoyl-CoA in the cytosol. 3R  3 Hydroxyacyl CoANADP oxidoreductase (EC 1.1.1.36), encoded by WP_050528053.1.
- (R)-3-Hydroxydodecanoyl-CoA + Medium-chain length Polyhydroxyalkanoate growing. => CoA + C12:0-Medium-chain length Polyhydroxyalkanoate. in the cytosol. PHAPC120, encoded by WP_050525763.1.
- CoA + C12:0-Medium-chain length Polyhydroxyalkanoate. => (R)-3-Hydroxydodecanoyl-CoA + Medium-chain length Polyhydroxyalkanoate growing. in the cytosol. DPHAPC120, encoded by WP_050525762.1.
- (R)-Hydroxydodecanoyl-5-en-CoA + Medium-chain length Polyhydroxyalkanoate growing. => CoA + C12:1-Medium-chain length Polyhydroxyalkanoate. in the cytosol. PHAPC121, encoded by WP_050525763.1.
- CoA + C12:1-Medium-chain length Polyhydroxyalkanoate. => (R)-Hydroxydodecanoyl-5-en-CoA + Medium-chain length Polyhydroxyalkanoate growing. in the cytosol. DPHAPC121, encoded by WP_050525762.1.
- (R)-3-hydroxy-cis-myristol-7-eoyl-CoA + Medium-chain length Polyhydroxyalkanoate growing. => CoA + C14:1-Medium-chain length Polyhydroxyalkanoate. in the cytosol. PHAPC141, encoded by WP_050525763.1.
- CoA + C14:1-Medium-chain length Polyhydroxyalkanoate. => (R)-3-hydroxy-cis-myristol-7-eoyl-CoA + Medium-chain length Polyhydroxyalkanoate growing. in the cytosol. DPHAPC141, encoded by WP_050525762.1.
- (R)-Hydroxyhexanoyl-CoA + Medium-chain length Polyhydroxyalkanoate growing. => CoA + C6:0-Medium-chain length Polyhydroxyalkanoate in the cytosol. PHAPC60, encoded by WP_050525763.1.
- CoA + C6:0-Medium-chain length Polyhydroxyalkanoate => (R)-Hydroxyhexanoyl-CoA + Medium-chain length Polyhydroxyalkanoate growing. in the cytosol. DPHAPC60, encoded by WP_050525762.1.
- (R)-Hydroxyoctanoyl-CoA + Medium-chain length Polyhydroxyalkanoate growing. => CoA + C8:0-Medium-chain length Polyhydroxyalkanoate. in the cytosol. PHAPC80, encoded by WP_050525763.1.
- CoA + C8:0-Medium-chain length Polyhydroxyalkanoate. => (R)-Hydroxyoctanoyl-CoA + Medium-chain length Polyhydroxyalkanoate growing. in the cytosol. DPHAPC80, encoded by WP_050525762.1.

Subsystem: PHAs Metabolism